Organism: Clostridium combesii. Proteins placed by automatic annotation (unreviewed entries).

Sub-pathway: UMP from uracil
Step 1 of 1: uracil phosphoribosyltransferase (EC 2.4.2.9). Genes: upp (CS538_11180, A0A2G7HFM2)
  UMP + diphosphate = 5-phospho-alpha-D-ribose 1-diphosphate + uracil [RHEA:13017]

Sub-pathway: UMP from uridine
Step 1 of 1: uridine/cytidine kinase (EC 2.7.1.48). Genes: udk (CS538_15460, A0A2G7HCJ4)
  cytidine + ATP = CMP + ADP + H(+) [RHEA:24674]
  uridine + ATP = UMP + ADP + H(+) [RHEA:16825]

Pathway: UMP biosynthesis via salvage pathway (pyrimidine metabolism) in Clostridium combesii.
